Organism: Digitaria exilis
Source: MapMan bin assignment (PLAZA 5.0)

Genes assigned to this bin (1):
- Dexi9A01G0008430

MapMan bin: Multi-process regulation > RAM (Regulation of Ace2 and Morphogenesis) signalling > protein kinase component (SIK1)
Identifier: 27.12.3
Parent bin: Multi-process regulation > RAM (Regulation of Ace2 and Morphogenesis) signalling
